Transport in Mycobacterium brumae
Subsystem of EMBL GEMs Mycobacterium brumae, a genome-scale metabolic model of Mycobacterium brumae. It holds 71 reactions and 65 genes.
The model file names no subsystems; reactions are grouped by the subsystem or pathway that their identifiers have in BiGG, VMH, KEGG or MetaCyc, so a group may be only a fragment of its pathway.

reaction | equation | compartment | EC | gene rule | PMID
2 Phosphoglycolate transport inout via proton symport | H+ [extracellular space] + 2-Phosphoglycolate [extracellular space] ⇌ 2-Phosphoglycolate [cytosol] + H+ [cytosol] | several | - | - | -
ACYSBMNt | Acetyl-cystine-bimane [cytosol] ⇌ Acetyl-cystine-bimane [extracellular space] | several | - | - | -
L-arabinose transport via proton symport | L-Arabinose [extracellular space] + H+ [extracellular space] ⇌ L-Arabinose [cytosol] + H+ [cytosol] | several | - | WP_090587804.1 | -
Beta Alanine transport in via proton symport | Beta-Alanine [extracellular space] + H+ [extracellular space] → Beta-Alanine [cytosol] + H+ [cytosol] | several | - | WP_090587770.1 | -
BMNt | Bimane [cytosol] ⇌ Bimane [extracellular space] | several | - | - | -
R R  butanediol transport | R R 2 3 Butanediol [cytosol] ⇌ R R 2 3 Butanediol [extracellular space] | several | - | - | -
Butanesulfonate transport via ABC system | ATP [cytosol] + H2O [cytosol] + Butanesulfonate [extracellular space] → ADP [cytosol] + H+ [cytosol] + Phosphate [cytosol] + Butanesulfonate [cytosol] | several | - | - | -
Cadmium transport out via ABC system | ATP [cytosol] + Cadmium [cytosol] + H2O [cytosol] → ADP [cytosol] + H+ [cytosol] + Phosphate [cytosol] + Cadmium [extracellular space] | several | 3.6.3.46 | WP_090584948.1 | -
Oligo-cellulose (6) transport via ABC system | ATP [cytosol] + H2O [cytosol] + Cellulose (n=6 repeating units) [extracellular space] → ADP [cytosol] + H+ [cytosol] + Phosphate [cytosol] + Cellulose (n=6 repeating units) [cytosol] | several | - | - | -
Citrate transport in via Ni complex | Citrate [extracellular space] + H+ [extracellular space] + Nickel [extracellular space] → Citrate [cytosol] + H+ [cytosol] + Nickel [cytosol] | several | - | - | -
Citrate transport in via Zn complex | Citrate [extracellular space] + H+ [extracellular space] + Zinc [extracellular space] → Citrate [cytosol] + H+ [cytosol] + Zinc [cytosol] | several | - | - | -
Cobalt (Co+2) transport via diffusion (extracellular to cytoplasm) | Co2+ [cytosol] ⇌ Co2+ [extracellular space] | several | - | WP_090586939.1 | -
Cys Gly transport in via symport | Cys-Gly [extracellular space] + H+ [extracellular space] → Cys-Gly [cytosol] + H+ [cytosol] | several | - | - | -
D-alanine transport via proton symport | D-Alanine [extracellular space] + H+ [extracellular space] ⇌ D-Alanine [cytosol] + H+ [cytosol] | several | - | WP_090586077.1 | -
D-serine transport via proton symport | H+ [extracellular space] + D-Serine [extracellular space] ⇌ H+ [cytosol] + D-Serine [cytosol] | several | - | - | -
Ethanolamine transport inout via proton symport | Ethanolamine [extracellular space] + H+ [extracellular space] → Ethanolamine [cytosol] + H+ [cytosol] | several | - | WP_090588147.1 | -
Ethanesulfonate transport via ABC system | ATP [cytosol] + H2O [cytosol] + Ethanesulfonate [extracellular space] → ADP [cytosol] + H+ [cytosol] + Phosphate [cytosol] + Ethanesulfonate [cytosol] | several | - | - | -
Iron (II) transport via ABC system | ATP [cytosol] + H2O [cytosol] + Fe2+ [extracellular space] → ADP [cytosol] + Fe2+ [cytosol] + H+ [cytosol] + Phosphate [cytosol] | several | - | WP_090587453.1 or WP_090589256.1 or WP_090593533.1 or (WP_090587807.1 and WP_090587922.1) or (WP_090592897.1 and WP_090592901.1 and WP_090592951.1) | -
Iron (III) transport via ABC system | ATP [cytosol] + H2O [cytosol] + Fe3+ [extracellular space] → ADP [cytosol] + Fe3+ [cytosol] + H+ [cytosol] + Phosphate [cytosol] | several | 3.6.3.30 | WP_090587807.1 and WP_090587922.1 | -
Ferric iron uptake, plasma membrane | Fe3+ [extracellular space] → Fe3+ [cytosol] | several | - | WP_090589193.1 and WP_090589194.1 and WP_090589195.1 | -
Folate transport via proton simport | H+ [extracellular space] + Folate [extracellular space] ⇌ H+ [cytosol] + Folate [cytosol] | several | - | - | -
D-fructose transport via PEP:Pyr PTS | Phosphoenolpyruvate [cytosol] + D-Fructose [extracellular space] → D-Fructose 1-phosphate [cytosol] + Pyruvate [cytosol] | several | - | WP_090587885.1 or (WP_090587885.1 and WP_090587892.1) or (WP_090587882.1 and WP_090587885.1 and WP_090587892.1) | -
D-fructose transport in via proton symport (periplasm) | D-Fructose [periplasm] + H+ [periplasm] → D-Fructose [cytosol] + H+ [cytosol] | several | - | WP_090587947.1 | -
Galactitol transport via PEP:Pyr PTS | Phosphoenolpyruvate [cytosol] + Galactitol [extracellular space] → Galactitol 1-phosphate [cytosol] + Pyruvate [cytosol] | several | - | - | -
D-glucosamine transport via PEP:Pyr PTS | Phosphoenolpyruvate [cytosol] + D-Glucosamine [extracellular space] → D-Glucosamine 6-phosphate [cytosol] + Pyruvate [cytosol] | several | - | WP_090587882.1 and WP_090587892.1 and WP_090589109.1 | -
D-glucose transport via ABC system | ATP [cytosol] + H2O [cytosol] + D-Glucose [extracellular space] → ADP [cytosol] + D-Glucose [cytosol] + H+ [cytosol] + Phosphate [cytosol] | several | 3.6.3.17 | WP_090586945.1 and WP_090586948.1 and WP_090586951.1 | -
D-glucose transport via PEP:Pyr PTS | Phosphoenolpyruvate [cytosol] + D-Glucose [extracellular space] → D-Glucose 6-phosphate [cytosol] + Pyruvate [cytosol] | several | - | WP_090589109.1 and WP_090589110.1 | -
L-glutamate transport via ABC system | ATP [cytosol] + H2O [cytosol] + L-Glutamate [extracellular space] → ADP [cytosol] + L-Glutamate [cytosol] + H+ [cytosol] + Phosphate [cytosol] | several | 3.6.3.21 | WP_090585966.1 and WP_090585970.1 | -
Glucan transport via ATP transporter | ATP [cytosol] + H2O [cytosol] + Beta-1,3/1,4-glucan (Barley, n=6, Glc beta1->3,4 Glc) [extracellular space] → ADP [cytosol] + H+ [cytosol] + Phosphate [cytosol] + Beta-1,3/1,4-glucan (Barley, n=6, Glc beta1->3,4 Glc) [cytosol] | several | - | - | -
Glucan transport via ATP transporter | ATP [cytosol] + H2O [cytosol] + Beta-1,3/1,4-glucan (Barley, n=4, Glc beta1->3,4 Glc) [extracellular space] → ADP [cytosol] + H+ [cytosol] + Phosphate [cytosol] + Beta-1,3/1,4-glucan (Barley, n=4, Glc beta1->3,4 Glc) [cytosol] | several | - | - | -
Glycine betaine transport via proton symport, reversible | Glycine betaine [extracellular space] + H+ [extracellular space] ⇌ Glycine betaine [cytosol] + H+ [cytosol] | several | - | WP_090589290.1 | -
H2CO3TP | Carbonic acid [extracellular space] ⇌ Carbonic acid [cytosol] | several | - | - | -
Hexanesulfonate transport via ABC system | ATP [cytosol] + H2O [cytosol] + Hexanesulfonate [extracellular space] → ADP [cytosol] + H+ [cytosol] + Phosphate [cytosol] + Hexanesulfonate [cytosol] | several | - | - | -
L histidine reversible transport via proton symport | H+ [extracellular space] + L-Histidine [extracellular space] ⇌ H+ [cytosol] + L-Histidine [cytosol] | several | - | WP_024447875.1 | -
Indoleacetaldehyde transport  extracellular | Indole 3 acetaldehyde [cytosol] ⇌ Indole 3 acetaldehyde [extracellular space] | several | - | - | -
Inositol transport in via proton symport | H+ [extracellular space] + Myo-Inositol [extracellular space] ⇌ H+ [cytosol] + Myo-Inositol [cytosol] | several | - | WP_090591769.1 | -
Isethionate transport via ABC system | ATP [cytosol] + H2O [cytosol] + Isethionate [extracellular space] → ADP [cytosol] + H+ [cytosol] + Phosphate [cytosol] + Isethionate [cytosol] | several | - | - | -
Lactose transport via ABC system (import) | ATP [cytosol] + H2O [cytosol] + Lactose [extracellular space] → ADP [cytosol] + H+ [cytosol] + Lactose [cytosol] + Phosphate [cytosol] | several | - | WP_090592492.1 and WP_090592495.1 and WP_090592498.1 | -
Laminoribiose transport via ABC-transporter | ATP [cytosol] + H2O [cytosol] + Laminaribiose [extracellular space] → ADP [cytosol] + H+ [cytosol] + Phosphate [cytosol] + Laminaribiose [cytosol] | several | - | - | -
Maltose transport via ABC system | ATP [cytosol] + H2O [cytosol] + Maltose [extracellular space] → ADP [cytosol] + H+ [cytosol] + Maltose [cytosol] + Phosphate [cytosol] | several | 3.6.3.19 | WP_090586945.1 and WP_090586948.1 and WP_090586951.1 | -
MALTHPabc | ATP [cytosol] + H2O [cytosol] + Maltoheptaose [extracellular space] → ADP [cytosol] + H+ [cytosol] + Maltoheptaose [cytosol] + Phosphate [cytosol] | several | - | WP_090586945.1 and WP_090586948.1 and WP_090586951.1 | -
MAN6P transport inout via proton symport | H+ [extracellular space] + D-Mannose 6-phosphate [extracellular space] ⇌ H+ [cytosol] + D-Mannose 6-phosphate [cytosol] | several | - | - | -
L-methionine transport via ABC system | ATP [cytosol] + H2O [cytosol] + L-Methionine [extracellular space] → ADP [cytosol] + H+ [cytosol] + L-Methionine [cytosol] + Phosphate [cytosol] | several | - | WP_090585493.1 and WP_090585495.1 and WP_090585497.1 | -
Magnesium transport in/out via permease (no H+) | Magnesium [extracellular space] → Magnesium [cytosol] | several | - | WP_090586939.1 or WP_090586964.1 or WP_090593087.1 | -
Sodium proton antiporter (H:NA is 2) | Sodium [cytosol] + 2 H+ [extracellular space] → 2 H+ [cytosol] + Sodium [extracellular space] | several | - | WP_090584792.1 | -
Nitrate transport in via nitrite antiport | Nitrite [cytosol] + Nitrate [extracellular space] → Nitrate [cytosol] + Nitrite [extracellular space] | several | - | WP_090584875.1 | -
O-antigen unit (O5) translocase | H+ [periplasm] + Undecaprenyl diphosphate galactose-rhamnose-mannose-abequose-acetyl [cytosol] → H+ [cytosol] + Undecaprenyl diphosphate galactose-rhamnose-mannose-abequose-acetyl [periplasm] | several | - | - | -
O-antigen unit (O5) translocase | Undecaprenyl diphosphate galactose-rhamnose-mannose-abequose-acetyl [periplasm] → Undecaprenyl diphosphate galactose-rhamnose-mannose-abequose-acetyl [extracellular space] | several | - | - | -
Phosphate transport via ABC system | ATP [cytosol] + H2O [cytosol] + Phosphate [extracellular space] → ADP [cytosol] + H+ [cytosol] + 2 Phosphate [cytosol] | several | 3.6.3.27 | WP_090590276.1 | -
Putrescine transport via ABC system | ATP [cytosol] + H2O [cytosol] + Putrescine [extracellular space] → ADP [cytosol] + H+ [cytosol] + Phosphate [cytosol] + Putrescine [cytosol] | several | 3.6.3.31 | WP_090589943.1 and WP_090589946.1 and WP_090589950.1 and WP_090590030.1 | -
Agmatine/putrescine antiporter (periplasm) | Putrescine [cytosol] + Agmatine [periplasm] ⇌ Agmatine [cytosol] + Putrescine [periplasm] | several | - | - | -
D-ribose transport via ABC system | ATP [cytosol] + H2O [cytosol] + D-Ribose [extracellular space] → ADP [cytosol] + H+ [cytosol] + Phosphate [cytosol] + D-Ribose [cytosol] | several | 3.6.3.17 | WP_090586945.1 and WP_090586948.1 and WP_090586951.1 | -
L-serine transport via ABC system (periplasm) | ATP [cytosol] + H2O [cytosol] + L-Serine [periplasm] → ADP [cytosol] + H+ [cytosol] + Phosphate [cytosol] + L-Serine [cytosol] | several | - | WP_090585823.1 and WP_090585826.1 and WP_090585829.1 and WP_090585831.1 and WP_090585835.1 | -
Sulfate transport in via proton symport | H+ [extracellular space] + Sulfate [extracellular space] → H+ [cytosol] + Sulfate [cytosol] | several | - | WP_090589029.1 | -
Spermidine transport via ABC system | ATP [cytosol] + H2O [cytosol] + Spermidine [extracellular space] → ADP [cytosol] + H+ [cytosol] + Phosphate [cytosol] + Spermidine [cytosol] | several | 3.6.3.31 | WP_090589943.1 and WP_090589946.1 and WP_090589950.1 and WP_090590030.1 | -
Sulfur diffusion | Sulfur [extracellular space] ⇌ Sulfur [cytosol] | several | - | none (spontaneous) | -
Sulfoacetate transport via ABC system | ATP [cytosol] + H2O [cytosol] + Sulfoacetate [extracellular space] → ADP [cytosol] + H+ [cytosol] + Phosphate [cytosol] + Sulfoacetate [cytosol] | several | - | - | -
Sulfate transport via ABC system | ATP [cytosol] + H2O [cytosol] + Sulfate [extracellular space] → ADP [cytosol] + H+ [cytosol] + Phosphate [cytosol] + Sulfate [cytosol] | several | 3.6.3.25 | WP_090590386.1 or (WP_090586691.1 and WP_090586694.1 and WP_090586697.1 and WP_090586700.1) | -
Taurine transport via ABC system | ATP [cytosol] + H2O [cytosol] + Taurine [extracellular space] → ADP [cytosol] + H+ [cytosol] + Phosphate [cytosol] + Taurine [cytosol] | several | 3.6.3.36 | WP_090588655.1 and WP_090588656.1 and WP_090588907.1 | -
Thymine transport inout via proton symport | H+ [extracellular space] + Thymine [extracellular space] ⇌ H+ [cytosol] + Thymine [cytosol] | several | - | - | -
L threonine reversible transport via proton symport | H+ [extracellular space] + L-Threonine [extracellular space] ⇌ H+ [cytosol] + L-Threonine [cytosol] | several | - | WP_090588908.1 | -
Trehalose  transport via ABC system | ATP [cytosol] + H2O [cytosol] + Trehalose [extracellular space] → ADP [cytosol] + H+ [cytosol] + Phosphate [cytosol] + Trehalose [cytosol] | several | - | WP_090586945.1 and WP_090586948.1 and WP_090586951.1 | -
Thiosulfate transport via ABC system | ATP [cytosol] + H2O [cytosol] + Thiosulfate [extracellular space] → ADP [cytosol] + H+ [cytosol] + Phosphate [cytosol] + Thiosulfate [cytosol] | several | 3.6.3.25 | WP_090590386.1 or (WP_090586691.1 and WP_090586694.1 and WP_090586697.1 and WP_090586700.1) | -
Urate permease | H+ [extracellular space] + Urate [extracellular space] ⇌ H+ [cytosol] + Urate [cytosol] | several | - | - | -
Xanthine transport in via proton symport | H+ [extracellular space] + Xanthine [extracellular space] → H+ [cytosol] + Xanthine [cytosol] | several | - | WP_090585167.1 | -
Xylotriose ABC transport | ATP [cytosol] + H2O [cytosol] + Xylotriose [extracellular space] → ADP [cytosol] + H+ [cytosol] + Phosphate [cytosol] + Xylotriose [cytosol] | several | - | - | -
D-xylose transport via ABC system | ATP [cytosol] + H2O [cytosol] + D-Xylose [extracellular space] → ADP [cytosol] + H+ [cytosol] + Phosphate [cytosol] + D-Xylose [cytosol] | several | - | WP_090586945.1 and WP_090586948.1 and WP_090586951.1 | -
Xylobiose ABC transport | ATP [cytosol] + H2O [cytosol] + Xylobiose [extracellular space] → ADP [cytosol] + H+ [cytosol] + Phosphate [cytosol] + Xylobiose [cytosol] | several | - | - | -
D-xylose transport in via proton symport | H+ [extracellular space] + D-Xylose [extracellular space] → H+ [cytosol] + D-Xylose [cytosol] | several | - | WP_090587804.1 | -
Copper transport via ABC system | ATP [cytosol] + H2O [cytosol] + Cu2+ [extracellular space] → ADP [cytosol] + Cu2+ [cytosol] + H+ [cytosol] + Phosphate [cytosol] | several | 3.6.3.4 | WP_090592711.1 | -
Copper export via ATPase | ATP [cytosol] + Cu2+ [cytosol] + H2O [cytosol] → ADP [cytosol] + H+ [cytosol] + Phosphate [cytosol] + Cu2+ [extracellular space] | several | 3.6.3.4 | WP_090588894.1 or WP_090592711.1 or WP_090593681.1 | -